Protein biosynthesis > translation elongation > eEF2 mRNA-translocation factor activity > regulatory eEF2 diphthamide-modification
Triticum dicoccoides, MapMan bin assignment (PLAZA 5.0)

Identifier: 17.5.2.2
Parent bin: Protein biosynthesis > translation elongation > eEF2 mRNA-translocation factor activity
Child terms with annotated genes: Protein biosynthesis > translation elongation > eEF2 mRNA-translocation factor activity > regulatory eEF2 diphthamide-modification > diphthamide biosynthesis protein (DPH1) (2); Protein biosynthesis > translation elongation > eEF2 mRNA-translocation factor activity > regulatory eEF2 diphthamide-modification > diphthamide biosynthesis protein (DPH2) (1); Protein biosynthesis > translation elongation > eEF2 mRNA-translocation factor activity > regulatory eEF2 diphthamide-modification > diphthamide biosynthesis chaperone (DPH3) (3); Protein biosynthesis > translation elongation > eEF2 mRNA-translocation factor activity > regulatory eEF2 diphthamide-modification > diphthamide biosynthesis co-chaperone (DPH4) (2); Protein biosynthesis > translation elongation > eEF2 mRNA-translocation factor activity > regulatory eEF2 diphthamide-modification > diphthine methyl ester synthase (DPH5) (2); Protein biosynthesis > translation elongation > eEF2 mRNA-translocation factor activity > regulatory eEF2 diphthamide-modification > diphthamide synthetase (DPH6) (2); Protein biosynthesis > translation elongation > eEF2 mRNA-translocation factor activity > regulatory eEF2 diphthamide-modification > diphthine amidation accessory protein (DPH7) (1)

Protein biosynthesis > translation elongation > eEF2 mRNA-translocation factor activity > regulatory eEF2 diphthamide-modification > diphthamide biosynthesis protein (DPH1) (2):
TRIDC6AG057350, TRIDC6BG066850

Protein biosynthesis > translation elongation > eEF2 mRNA-translocation factor activity > regulatory eEF2 diphthamide-modification > diphthamide biosynthesis protein (DPH2) (1):
TRIDC4BG012920

Protein biosynthesis > translation elongation > eEF2 mRNA-translocation factor activity > regulatory eEF2 diphthamide-modification > diphthamide biosynthesis chaperone (DPH3) (3):
- TRIDC5BG065670
- LOC119303005 (uncharacterized LOC119303005)
- TRIDC5BG058490

Protein biosynthesis > translation elongation > eEF2 mRNA-translocation factor activity > regulatory eEF2 diphthamide-modification > diphthamide biosynthesis co-chaperone (DPH4) (2):
LOC119310133, LOC119301847

Protein biosynthesis > translation elongation > eEF2 mRNA-translocation factor activity > regulatory eEF2 diphthamide-modification > diphthine methyl ester synthase (DPH5) (2):
TRIDC5AG027040, TRIDC5BG028160

Protein biosynthesis > translation elongation > eEF2 mRNA-translocation factor activity > regulatory eEF2 diphthamide-modification > diphthamide synthetase (DPH6) (2):
- LOC119318443 (casein kinase I-like)
- TRIDC6BG065750

Protein biosynthesis > translation elongation > eEF2 mRNA-translocation factor activity > regulatory eEF2 diphthamide-modification > diphthine amidation accessory protein (DPH7) (1):
- TRIDC2AG052560
